Organism: Domibacillus iocasae. Proteins placed by automatic annotation (unreviewed entries).

Sub-pathway: dimethylallyl diphosphate from (2E)-4-hydroxy-3-methylbutenyl diphosphate
Step 1 of 1: 4-hydroxy-3-methylbut-2-enyl diphosphate reductase (EC 1.17.7.4). Genes: ispH (BA724_08660, A0A1E7DMV9)
  dimethylallyl diphosphate + 2 oxidized [2Fe-2S]-[ferredoxin] + H2O = (2E)-4-hydroxy-3-methylbut-2-enyl diphosphate + 2 reduced [2Fe-2S]-[ferredoxin] + 2 H(+) [RHEA:24825]
  isopentenyl diphosphate + 2 oxidized [2Fe-2S]-[ferredoxin] + H2O = (2E)-4-hydroxy-3-methylbut-2-enyl diphosphate + 2 reduced [2Fe-2S]-[ferredoxin] + 2 H(+) [RHEA:24488]

Pathway: dimethylallyl diphosphate biosynthesis (isoprenoid biosynthesis) in Domibacillus iocasae.
